A KEGG organism pathway
Organism: Paenibacillus thiaminolyticus (Prokaryotes > Bacteria > Bacilli > Paenibacillus)
Projected from a reference pathway through KEGG orthologs, so not all of it need apply to this organism.
Only part of this genome's gene assignments is listed here.

Genes
icd (NDS46_21385): NADP-dependent isocitrate dehydrogenase [K00031; EC 1.1.1.42]
NDS46_14905: hydroxymethylglutaryl-CoA lyase [K01640; EC 4.1.3.4]
NDS46_05140: long-chain fatty acid--CoA ligase [K01897; EC 6.2.1.3]
NDS46_11140: long-chain fatty acid--CoA ligase [K01897; EC 6.2.1.3]
NDS46_05810: catalase [K03781; EC 1.11.1.6]
NDS46_15925: catalase [K03781; EC 1.11.1.6]
NDS46_02890: superoxide dismutase [K04564; EC 1.15.1.1]
NDS46_15855: superoxide dismutase [K04564; EC 1.15.1.1]
NDS46_15205: superoxide dismutase family protein [K04565; EC 1.15.1.1]

Name of this pathway: Peroxisome - Paenibacillus thiaminolyticus
KEGG pathway pthi04146
Class: Cellular Processes > Transport and catabolism
